# Coenzyme metabolism > FMN/FAD biosynthesis > pyrimidine reductase (PyrR)

Organism: Sequoiadendron giganteum
Source: MapMan bin assignment (PLAZA 5.0)

Genes assigned to this bin (3):
- SEGI_15354
- SEGI_29409
- SEGI_33759

Identifier: 7.10.5
Parent bin: Coenzyme metabolism > FMN/FAD biosynthesis
